Glycogen biosynthesis in Bacillus salacetis

Class: Glycan biosynthesis. Proteins placed by automatic annotation (unreviewed entries).

Member: glucose-1-phosphate adenylyltransferase (EC 2.7.7.27). Genes: glgC (D3H55_06940, A0A3A1R151)
  alpha-D-glucose 1-phosphate + ATP + H(+) = ADP-alpha-D-glucose + diphosphate [RHEA:12120]
Member: starch synthase (EC 2.4.1.21). Genes: glgA (D3H55_06950, A0A3A1R649)
  [(1->4)-alpha-D-glucosyl](n) + ADP-alpha-D-glucose = [(1->4)-alpha-D-glucosyl](n+1) + ADP + H(+) [RHEA:18189]
Other members. Genes: glgB (D3H55_06935, A0A3A1R1W2)
